A KEGG organism pathway
Organism: Kluyvera cryocrescens (Prokaryotes > Bacteria > Enterobacteria > Kluyvera)
Genes are placed on KEGG's reference pathway by orthology. The organism may not use every step.

Reaction sequence 1:
1) D-Fructose 6-phosphate <=> D-Mannose 6-phosphate. D-Mannose 6-phosphate <=> D-Fructose 6-phosphate (R00772, EC 5.3.1.8). Catalysed by mannose-6-phosphate isomerase: manA (RIN60_12160).
2) D-Mannose 6-phosphate <=> D-Mannose 1-phosphate (R01818, EC 5.4.2.8). Catalysed by phosphomannomutase: RIN60_03160, cpsG (RIN60_08230), cpsG (RIN60_08290).
3) D-Mannose 1-phosphate => GDP-mannose. GTP + D-Mannose 1-phosphate <=> Diphosphate + GDP-mannose (R00885, EC 2.7.7.13). Catalysed by mannose-1-phosphate guanylyltransferase: cpsB (RIN60_08225), RIN60_08285.

Reaction sequence 2:
1) GDP-mannose => GDP-4-dehydro-6-deoxy-D-mannose. GDP-mannose <=> GDP-4-dehydro-6-deoxy-D-mannose + H2O (R00888, EC 4.2.1.47). Catalysed by GDPmannose 4,6-dehydratase: gmd (RIN60_08205).
2) GDP-4-dehydro-6-deoxy-D-mannose => GDP-L-fucose. GDP-L-fucose + NADP+ <=> GDP-4-dehydro-6-deoxy-D-mannose + NADPH + H+ (R05692, EC 1.1.1.271). Catalysed by GDP-L-fucose synthase: RIN60_08210.

Further reactions:
  D-Fructose => D-Fructose 6-phosphate. ATP + D-Fructose <=> ADP + D-Fructose 6-phosphate (R00760, EC 2.7.1.4). Catalysed by fructokinase: RIN60_08535, RIN60_22205.
  D-Fructose 6-phosphate => D-Fructose 1,6-bisphosphate. ATP + D-Fructose 6-phosphate <=> ADP + D-Fructose 1,6-bisphosphate (R00756, EC 2.7.1.11). Catalysed by 6-phosphofructokinase 1: pfkA (RIN60_22270); 6-phosphofructokinase 2: pfkB (RIN60_10125).
  D-Fructose 1,6-bisphosphate => D-Fructose 6-phosphate. D-Fructose 1,6-bisphosphate + H2O <=> D-Fructose 6-phosphate + Orthophosphate (R00762, EC 3.1.3.11). Catalysed by fructose-1,6-bisphosphatase II: glpX (RIN60_00705); fructose-1,6-bisphosphatase I: fbp (RIN60_20185).
  D-Fructose 1,6-bisphosphate <=> D-Glyceraldehyde 3-phosphate. D-Fructose 1,6-bisphosphate <=> Glycerone phosphate + D-Glyceraldehyde 3-phosphate (R01068, EC 4.1.2.13). Catalysed by fructose-bisphosphate aldolase, class II: fbaA (RIN60_03920); fructose-bisphosphate aldolase, class I: fbaB (RIN60_08030).
  D-Glyceraldehyde 3-phosphate <=> Glycerone phosphate (R01015, EC 5.3.1.1). Catalysed by triosephosphate isomerase (TIM): tpiA (RIN60_00685).
  D-Fructose 1-phosphate <=> Glycerone phosphate + D-Glyceraldehyde (R02568, EC 4.1.2.13). Catalysed by fructose-bisphosphate aldolase, class II: fbaA; fructose-bisphosphate aldolase, class I: fbaB.
  D-Fructose 1-phosphate => D-Fructose 1,6-bisphosphate. ATP + D-Fructose 1-phosphate <=> ADP + D-Fructose 1,6-bisphosphate (R13203, EC 2.7.1.56). Catalysed by 1-phosphofructokinase: fruK (RIN60_07670).
  D-Fructose => D-Fructose 1-phosphate. Protein N(pi)-phospho-L-histidine + D-Fructose <=> Protein histidine + D-Fructose 1-phosphate (R03232, EC 2.7.1.202). Catalysed by fructose PTS system EIIB component: RIN60_15680; fructose PTS system EIIBC or EIIC component: fruA (RIN60_07675), RIN60_15685.
  D-Mannose => D-Mannose 6-phosphate. Protein N(pi)-phospho-L-histidine + D-Mannose <=> Protein histidine + D-Mannose 6-phosphate (R02630, EC 2.7.1.191). Catalysed by mannose PTS system EIIAB component: manX (RIN60_09340); mannose PTS system EIIC component: manY (RIN60_09335); mannose PTS system EIID component: RIN60_09330.
  L-Rhamnose <=> L-Rhamnulose (R02437, EC 5.3.1.14). Catalysed by L-rhamnose isomerase: rhaA (RIN60_22325).
  L-Rhamnulose => L-Rhamnulose 1-phosphate. ATP + L-Rhamnulose <=> ADP + L-Rhamnulose 1-phosphate (R03014, EC 2.7.1.5). Catalysed by rhamnulokinase: rhaB (RIN60_22320).
  L-Rhamnulose 1-phosphate => (S)-Lactaldehyde + Glycerone phosphate. L-Rhamnulose 1-phosphate <=> Glycerone phosphate + (S)-Lactaldehyde (R02263, EC 4.1.2.19). Catalysed by rhamnulose-1-phosphate aldolase: rhaD (RIN60_22330).
  alpha-D-Glucose <=> D-Fructose (R00878, EC 5.3.1.5). Catalysed by xylose isomerase: xylA (RIN60_01050).
  L-Fucose <=> L-Fuculose (R03163, EC 5.3.1.25, 5.3.1.3). Catalysed by L-fucose/D-arabinose isomerase: fucI (RIN60_04635).
  L-Fuculose => L-Fuculose 1-phosphate. ATP + L-Fuculose <=> ADP + L-Fuculose 1-phosphate (R03241, EC 2.7.1.51). Catalysed by L-fuculokinase: fucK (RIN60_04630).
  L-Fuculose 1-phosphate => (S)-Lactaldehyde + Glycerone phosphate. L-Fuculose 1-phosphate <=> Glycerone phosphate + (S)-Lactaldehyde (R02262, EC 4.1.2.17). Catalysed by L-fuculose-phosphate aldolase: fucA (RIN60_04645).
  D-Mannitol 1-phosphate <=> D-Fructose 6-phosphate. D-Mannitol 1-phosphate + NAD+ <=> D-Fructose 6-phosphate + NADH + H+ (R00758, EC 1.1.1.17). Catalysed by mannitol-1-phosphate 5-dehydrogenase: RIN60_16080.
  D-Mannitol 1-phosphate <=> Mannitol. D-Mannitol 1-phosphate + H2O <=> Mannitol + Orthophosphate (R02167, EC 3.1.3.22). Catalysed by mannitol-1-/sugar-/sorbitol-6-phosphatase: RIN60_07205, RIN60_15670; mannitol-1-/sugar-/sorbitol-6-/2-deoxyglucose-6-phosphatase: hxpB (RIN60_13070).
  Mannitol => D-Mannitol 1-phosphate. Protein N(pi)-phospho-L-histidine + Mannitol <=> Protein histidine + D-Mannitol 1-phosphate (R02704, EC 2.7.1.197). Catalysed by mannitol PTS system EIICBA or EIICB component: RIN60_16075.

This pathway is Fructose and mannose metabolism - Kluyvera cryocrescens.
KEGG pathway kcy00051
Class: Metabolism > Carbohydrate metabolism

Modules complete in this genome:
  GDP-L-Fuc biosynthesis, GDP-Man => GDP-L-Fuc (M01016)
  GDP-Man biosynthesis, Fru-6P => GDP-Man (M01000)
